Organism: Isosphaera pallida ATCC 43644. Proteins placed by automatic annotation (unreviewed entries).

Sub-pathway: 2-oxobutanoate from pyruvate
Step 1 of 3: (R)-citramalate synthase (EC 2.3.3.21). Genes: Isop_0095 (E8R5F1)
  pyruvate + acetyl-CoA + H2O = (3R)-citramalate + CoA + H(+) [RHEA:19045]

Sub-pathway: L-isoleucine from 2-oxobutanoate
Step 1 of 4: acetolactate synthase (EC 2.2.1.6). Genes: Isop_0284 (E8QX48), Isop_0933 (E8R318)
  2 pyruvate + H(+) = (2S)-2-acetolactate + CO2 [RHEA:25249]
Step 2 of 4: ketol-acid reductoisomerase (NADP(+)) (EC 1.1.1.86); ketol-acid reductoisomerase [NAD(P)(+)] (EC 1.1.1.383). Genes: ilvC (Isop_0283, E8QX47)
  (2R)-2,3-dihydroxy-3-methylbutanoate + NADP(+) = (2S)-2-acetolactate + NADPH + H(+) [RHEA:22068]
  (2R,3R)-2,3-dihydroxy-3-methylpentanoate + NADP(+) = (S)-2-ethyl-2-hydroxy-3-oxobutanoate + NADPH + H(+) [RHEA:13493]
Step 3 of 4: dihydroxy-acid dehydratase (EC 4.2.1.9). Genes: ilvD (Isop_3165, E8R3Z9)
  (2R)-2,3-dihydroxy-3-methylbutanoate = 3-methyl-2-oxobutanoate + H2O [RHEA:24809]
  (2R,3R)-2,3-dihydroxy-3-methylpentanoate = (S)-3-methyl-2-oxopentanoate + H2O [RHEA:27694]
Step 4 of 4: branched-chain-amino-acid transaminase (EC 2.6.1.42). Genes: ilvE (Isop_2674, E8QZV3)
  L-valine + 2-oxoglutarate = 3-methyl-2-oxobutanoate + L-glutamate [RHEA:24813]
  L-isoleucine + 2-oxoglutarate = (S)-3-methyl-2-oxopentanoate + L-glutamate [RHEA:24801]
  L-leucine + 2-oxoglutarate = 4-methyl-2-oxopentanoate + L-glutamate [RHEA:18321]

Pathway: L-isoleucine biosynthesis (amino-acid biosynthesis) in Isosphaera pallida ATCC 43644.
